Aromatic Compound degradation in Hyphomonas beringensis 25B14 1
Subsystem of EMBL GEMs Hyphomonas beringensis 25B14 1, a genome-scale metabolic model of Hyphomonas beringensis 25B14 1. It holds 10 reactions and 3 genes.
The model file names no subsystems; reactions are grouped by the subsystem or pathway that their identifiers have in BiGG, VMH, KEGG or MetaCyc, so a group may be only a fragment of its pathway.

1. 3-hydroxypimeloyl-CoA dehydrogenase, EC 1.1.1.35
   Nicotinamide adenine dinucleotide + 3-Hydroxypimelyl-CoA <-> H+ + Nicotinamide adenine dinucleotide - reduced + 3-Oxopimeloyl-CoA  (cytosol)
   Genes: WP_034799391.1

2. Oxopimelylcoa:glutarylcoa acyltransferase, EC 2.3.1.16
   Coenzyme A + 3-Oxopimeloyl-CoA <-> Acetyl-CoA + 5 H+ + Glutaryl-CoA  (cytosol)
   Genes: WP_034796655.1

3. Benzoylsuccinyl-CoA thiolase
   Coenzyme A + 4 H+ + O-Succinylbenzoyl-CoA <-> Succinyl-CoA + Benzoyl-CoA  (cytosol)

4. BenzoylCoA reductase (Ech associated, periplasm) 6 protons
   6 H+ [periplasm] + Benzoyl-CoA [cytosol] + Ferredoxin (reduced form 4:2) [cytosol] <-> 4 H+ [cytosol] + Cyclohexa-1,5-dienecarbonyl-CoA [cytosol] + Ferredoxin (oxidized form 4:2) [cytosol]

5. Cyclohexa-1,5-dienecarbonyl-CoA hydro-lyase, EC 4.2.1.100
   H2O + Cyclohexa-1,5-dienecarbonyl-CoA <-> 6-Hydroxycyclohex-1-ene-1-carboxyl-CoA  (cytosol)

6. 6-hydroxycyclohex-1-ene-1-carbonyl CoA dehydrogenase, EC 1.1.1.368
   Nicotinamide adenine dinucleotide + 6-Hydroxycyclohex-1-ene-1-carboxyl-CoA <-> 5 H+ + Nicotinamide adenine dinucleotide - reduced + 6-oxocyclohex-1-ene-1-carboxyl-CoA  (cytosol)

7. Benzaldehyde dehydrogenase, EC 1.2.1.29
   H2O + Nicotinamide adenine dinucleotide + Benzaldehyde -> 2 H+ + Nicotinamide adenine dinucleotide - reduced + Benzoate  (cytosol)
   Genes: WP_034797703.1

8. P-cresol transport vis diffusion (extra-organism to periplasm)
   P-Cresol [periplasm] <-> P-Cresol [extracellular space]

9. 6-oxo-cyclohex-1-ene-carbonyl-CoA hydrolase, EC 3.7.1.21
   3-Hydroxypimelyl-CoA -> 4 H+ + 2 H2O + 6-oxocyclohex-1-ene-1-carboxyl-CoA  (cytosol)

10. VNDH 2, EC 1.2.1.64
   H2O + Nicotinamide adenine dinucleotide + 4-Hydroxybenzaldehyde -> 4-Hydroxybenzoate + 2 H+ + Nicotinamide adenine dinucleotide - reduced  (cytosol)
   Genes: WP_034797703.1